Organism: Oryza brachyantha
Source: MapMan bin assignment (PLAZA 5.0)

Genes assigned to this bin (1):
- OB10G12750

MapMan bin: DNA damage response > photoreactivation > class II photolyase (PHR1)
Identifier: 14.9.2
Parent bin: DNA damage response > photoreactivation
